Carbohydrate-active enzymes of one genome, by CAZy family (locus or protein name [GenBank protein]).
Glycoside Hydrolases (GH) in 73 proteins; GlycosylTransferases (GT) in 46 proteins; Polysaccharide Lyases (PL) in 6 proteins; Carbohydrate Esterases (CE) in 5 proteins; Carbohydrate-Binding Modules (CBM) in 14 proteins

GH1 (7): AB4P08_06810 [XDM15058.1]; AB4P08_19245 [XDM12353.1]; AB4P08_16035 [XDM11767.1]; AB4P08_04145 [XDM14587.1]; AB4P08_08315 [XDM15334.1]; AB4P08_05540 [XDM14832.1]; AB4P08_20875 [XDM12654.1]
GH2 (1): AB4P08_15475 [XDM11669.1]
GH3 (3): AB4P08_16770 [XDM11902.1]; AB4P08_08355 (BglX) [XDM15341.1]; AB4P08_17690 (NagZ) [XDM12071.1]
GH4 (4): AB4P08_17015 [XDM11946.1]; AB4P08_00070 [XDM13841.1]; AB4P08_25495 [XDM13499.1]; AB4P08_00450 [XDM13907.1]
GH5 (1): AB4P08_14720 [XDM11537.1]
GH8 (2): AB4P08_01115 (BcsZ) [XDM14028.1]; AB4P08_01065 [XDM14019.1]
GH13 (4): AB4P08_09455 (AmyA) [XDM15542.1]; AB4P08_00845 [XDM13981.1]; AB4P08_24855 (TreC) [XDM13379.1]; AB4P08_03695 (fragment) [XDM16292.1]
GH18 (1): AB4P08_17245 [XDM11987.1]
GH20 (2): AB4P08_24830 [XDM13375.1]; AB4P08_09335 [XDM15522.1]
GH23 (5): AB4P08_03770 (MltC) [XDM16295.1]; AB4P08_25780 [XDM13554.1]; AB4P08_23755 (SltY) [XDM13181.1]; AB4P08_10155 (EmtA) [XDM15667.1]; AB4P08_06530 (MltF) [XDM15004.1]
GH23+CBM50+CBM50 (1): AB4P08_22450 (MltD) [XDM12943.1]
GH24 (3): AB4P08_15255 [XDM11628.1]; AB4P08_11930 [XDM15984.1]; AB4P08_16440 [XDM11840.1]
GH28 (2): AB4P08_13970 (fragment) [XDM11404.1]; AB4P08_17940 [XDM12116.1]
GH31 (1): AB4P08_19215 [XDM12347.1]
GH32 (2): AB4P08_20860 [XDM12652.1]; AB4P08_04820 [XDM14699.1]
GH36 (2): AB4P08_02960 [XDM14374.1]; AB4P08_26945 [XDM13751.1]
GH37 (2): AB4P08_10170 [XDM15670.1]; AB4P08_01175 [XDM14039.1]
GH39 (1): AB4P08_08710 [XDM15407.1]
GH42 (2): AB4P08_25010 [XDM13410.1]; AB4P08_21445 [XDM12758.1]
GH43 (1): AB4P08_23150 [XDM13069.1]
GH43+CBM91 (3): AB4P08_24685 [XDM13348.1]; AB4P08_08300 [XDM15332.1]; AB4P08_24465 [XDM13307.1]
GH53 (1): AB4P08_21450 [XDM12759.1]
GH77 (1): AB4P08_01815 (MalQ) [XDM14159.1]
GH88 (1): AB4P08_03670 [XDM14501.1]
GH102 (1): AB4P08_05040 (MltA) [XDM14735.1]
GH103 (1): AB4P08_05620 (MltB) [XDM14848.1]
GH105 (1): AB4P08_09620 [XDM15569.1]
GH127 (1): AB4P08_00820 [XDM13976.1]
GH154 (1): AB4P08_03660 [XDM14499.1]
GH186 (2): AB4P08_17900 (MdoG) [XDM12110.1]; AB4P08_13380 [XDM16238.1]
GHnc (5): AB4P08_28630 [XDM16779.1]; AB4P08_12225 [XDM16033.1]; AB4P08_00850 [XDM13982.1]; AB4P08_14850 [XDM11556.1]; AB4P08_17735 (YceG) [XDM12079.1]
GT2 (12): AB4P08_00630 [XDM13939.1]; AB4P08_08825 [XDM15430.1]; AB4P08_17895 (MdoH) [XDM12109.1]; AB4P08_08735 [XDM15412.1]; AB4P08_08820 [XDM15429.1]; AB4P08_01045 (BcsA) [XDM14016.1]; AB4P08_00620 [XDM13937.1]; AB4P08_01105 (BcsA) [XDM14026.1]; AB4P08_01445 (ArnC) [XDM14089.1]; AB4P08_00695 [XDM13952.1]; AB4P08_08815 [XDM15428.1]; AB4P08_01520 [XDM14104.1]
GT4 (5): AB4P08_08725 [XDM15410.1]; AB4P08_00635 [XDM13940.1]; AB4P08_08730 [XDM15411.1]; AB4P08_00640 [XDM13941.1]; AB4P08_08700 (fragment) [XDM15405.1]
GT4+GT4 (1): AB4P08_08810 [XDM15427.1]
GT5 (2): AB4P08_12790 (GlgA) [XDM16132.1]; AB4P08_01775 (GlgA) [XDM14152.1]
GT9 (4): AB4P08_17310 [XDM16454.1]; AB4P08_00675 (RfaF) [XDM13948.1]; AB4P08_00645 (RfaQ) [XDM13942.1]; AB4P08_00670 (RfaC) [XDM13947.1]
GT19 (1): AB4P08_22600 (LpxB) [XDM12965.1]
GT20 (1): AB4P08_09605 (OtsA) [XDM15566.1]
GT26 (1): AB4P08_26515 (WecG) [XDM13678.1]
GT28 (1): AB4P08_23250 (MurG) [XDM13089.1]
GT30 (1): AB4P08_00625 (WaaA) [XDM13938.1]
GT35 (4): AB4P08_12795 (GlgP) [XDM16133.1]; AB4P08_04385 (fragment) [XDM14624.1]; AB4P08_01810 (MalP) [XDM14158.1]; AB4P08_01780 (GlgP) [XDM16275.1]
GT51 (4): AB4P08_06685 (PbpC) [XDM15033.1]; AB4P08_22755 (MrcB) [XDM12994.1]; AB4P08_01910 (MrcA) [XDM14178.1]; AB4P08_02640 (MtgA) [XDM14315.1]
GT56 (1): AB4P08_26525 [XDM13680.1]
GT73 (1): AB4P08_00665 [XDM13946.1]
GT83 (1): AB4P08_01460 (ArnT) [XDM14092.1]
GT84+GH189+GH94 (1): AB4P08_13305 [XDM16224.1]
GT119 (2): AB4P08_23255 (FtsW) [XDM13090.1]; AB4P08_20125 (MrdB) [XDM12512.1]
GT120 (1): AB4P08_26520 (WzyE) [XDM13679.1]
GT121 (1): AB4P08_00660 [XDM13945.1]
GT123 (1): AB4P08_08705 [XDM15406.1]
PL9 (1): AB4P08_27280 [XDM13809.1]
PL17 (1): AB4P08_09975 [XDM15635.1]
PL22 (2): AB4P08_04795 [XDM14694.1]; AB4P08_04830 [XDM14701.1]
PL38 (2): AB4P08_10005 [XDM15641.1]; AB4P08_09980 [XDM15636.1]
CE4 (1): AB4P08_18315 (PuuE) [XDM12182.1]
CE8 (1): AB4P08_19525 [XDM12408.1]
CE9 (2): AB4P08_02975 (NagA) [XDM14377.1]; AB4P08_19975 (NagA) [XDM12489.1]
CE11 (1): AB4P08_23220 (LpxC) [XDM13083.1]
CBM34+GH13 (1): AB4P08_21880 (MalZ) [XDM12840.1]
CBM41+CBM48+GH13 (1): AB4P08_22770 (PulA) [XDM12997.1]
CBM48+GH13 (4): AB4P08_01765 (GlgX) [XDM14150.1]; AB4P08_01760 (GlgB) [XDM14149.1]; AB4P08_04400 (GlgB) [XDM14626.1]; AB4P08_12780 (GlgB) [XDM16130.1]
CBM50 (3): AB4P08_09710 (MepM) [XDM15587.1]; AB4P08_04215 (ActS) [XDM14600.1]; AB4P08_05345 (NlpD) [XDM14793.1]

The entry described above is Klebsiella planticola CXW224.